Lipoprotein biosynthesis (N-acyl transfer) in Cryptosporangium aurantiacum

Class: Protein modification. Proteins placed by automatic annotation (unreviewed entries).

Member: apolipoprotein N-acyltransferase (EC 2.3.1.269). Genes: lnt (SAMN05443668_113143, A0A1M7RIQ9)
  N-terminal S-1,2-diacyl-sn-glyceryl-L-cysteinyl-[lipoprotein] + a glycerophospholipid = N-acyl-S-1,2-diacyl-sn-glyceryl-L-cysteinyl-[lipoprotein] + a 2-acyl-sn-glycero-3-phospholipid + H(+) [RHEA:48228]
